Organism: Chryseobacterium pennae. Proteins placed by automatic annotation (unreviewed entries).

Sub-pathway: FMN from riboflavin (ATP route)
Step 1 of 1: riboflavin kinase (EC 2.7.1.26); FAD synthase (EC 2.7.7.2). Genes: DRF65_14275 (A0A3D9C7D4)
  riboflavin + ATP = FMN + ADP + H(+) [RHEA:14357]
  FMN + ATP + H(+) = FAD + diphosphate [RHEA:17237]

Pathway: FMN biosynthesis (cofactor biosynthesis) in Chryseobacterium pennae.
